MapMan bin: Carbohydrate metabolism > oxidative pentose phosphate pathway > oxidative phase > glucose-6-phosphate dehydrogenase
Species: Panicum hallii
Database: MapMan bin assignment (PLAZA 5.0)
Identifier: 3.9.1.1
Parent bin: Carbohydrate metabolism > oxidative pentose phosphate pathway > oxidative phase

Genes assigned to this bin (5):
- Pahal.7G057000
- Pahal.9G431900
- Pahal.1G294400
- Pahal.9G486400
- Pahal.7G196100
